MapMan bin: Cell cycle organisation > cytokinesis > endoplasmic reticulum (ER) reorganisation > ER-associated protein (Reticulon)
Species: Oropetium thomaeum
Database: MapMan bin assignment (PLAZA 5.0)
Identifier: 13.4.5.1
Parent bin: Cell cycle organisation > cytokinesis > endoplasmic reticulum (ER) reorganisation

Genes assigned to this bin (16):
Ot_Chr4_gn34992, Ot_Chr3_g07071, Ot_Chr5_gn36179, Ot_Chr3_g17826, Ot_Chr6_gn36718, Ot_Chr7_g22517, Ot_Chr2_g06740, Ot_Chr4_g07771, Ot_Chr5_g04093, Ot_Chr5_g03983, Ot_Chr3_g11533, Ot_Chr6_g02020, Ot_Chr3_g12423, Ot_Chr4_g01262, Ot_Chr5_gn36501, Ot_Chr1_g19098
